Lipopolysaccharide Biosynthesis / Recycling in Desulfotomaculum acetoxidans DSM 771
Subsystem of EMBL GEMs Desulfotomaculum acetoxidans DSM 771, a genome-scale metabolic model of Desulfotomaculum acetoxidans DSM 771. It holds 4 reactions.
The model file names no subsystems; reactions are grouped by the subsystem or pathway that their identifiers have in BiGG, VMH, KEGG or MetaCyc, so a group may be only a fragment of its pathway.

1. Galactosyltransferase LPS O antigen biosynthesis (OGLT)
   Undecaprenyl phosphate + UDPgalactose → UMP + Undecaprenyl-diphosphate-galactose  (cytosol)

2. Rhamnosyl transferase LPS O antigen biosynthesis (ORLT)
   DTDP-L-rhamnose + Undecaprenyl-diphosphate-galactose → DTDP + H+ + Undecaprenyl-diphosphate-galactose-rhamnose  (cytosol)

3. Mannosyl transferase LPS O antigen biosynthesis (OMLT)
   GDP-D-mannose + Undecaprenyl-diphosphate-galactose-rhamnose → GDP + H+ + Undecaprenyl-diphosphate-galactose-rhamnose-mannose  (cytosol)

4. Abequosyl transferase LPS O antigen biosynthesis (OALT)
   Undecaprenyl-diphosphate-galactose-rhamnose-mannose + CDP-abequose → CDP + H+ + Undecaprenyl diphosphate galactose-rhamnose-mannose-abequose  (cytosol)